Nitrate reduction (denitrification) in Marinobacter adhaerens

Class: Nitrogen metabolism. Proteins placed by automatic annotation (unreviewed entries).

Sub-pathway: dinitrogen from nitrate
Step 4 of 4: nitrous-oxide reductase (EC 1.7.2.4). Genes: nosZ (HLV39_06000, A0A851HPW1)
  N2 + 2 Fe(III)-[cytochrome c] + H2O = nitrous oxide + 2 Fe(II)-[cytochrome c] + 2 H(+) [RHEA:43108]
